Mitochondrial fatty acid beta-oxidation in Atrichornis clamosus

Class: Lipid metabolism. Proteins placed by automatic annotation (unreviewed entries).

Member: long-chain-acyl-CoA dehydrogenase (EC 1.3.8.8). Genes: Acadl (ATRCLA_R05729, A0A852PH51)
  hexanoyl-CoA + oxidized [electron-transfer flavoprotein] + H(+) = (2E)-hexenoyl-CoA + reduced [electron-transfer flavoprotein] [RHEA:43464]
  oxidized [electron-transfer flavoprotein] + hexadecanoyl-CoA + H(+) = (2E)-hexadecenoyl-CoA + reduced [electron-transfer flavoprotein] [RHEA:43448]
  tetradecanoyl-CoA + oxidized [electron-transfer flavoprotein] + H(+) = (2E)-tetradecenoyl-CoA + reduced [electron-transfer flavoprotein] [RHEA:47316]
  dodecanoyl-CoA + oxidized [electron-transfer flavoprotein] + H(+) = (2E)-dodecenoyl-CoA + reduced [electron-transfer flavoprotein] [RHEA:47296]
  decanoyl-CoA + oxidized [electron-transfer flavoprotein] + H(+) = (2E)-decenoyl-CoA + reduced [electron-transfer flavoprotein] [RHEA:48176]
  octanoyl-CoA + oxidized [electron-transfer flavoprotein] + H(+) = (2E)-octenoyl-CoA + reduced [electron-transfer flavoprotein] [RHEA:48180]
  a long-chain 2,3-saturated fatty acyl-CoA + oxidized [electron-transfer flavoprotein] + H(+) = a long-chain (2E)-enoyl-CoA + reduced [electron-transfer flavoprotein] [RHEA:17721]
  eicosanoyl-CoA + oxidized [electron-transfer flavoprotein] + H(+) = (2E)-eicosenoyl-CoA + reduced [electron-transfer flavoprotein] [RHEA:47236]
  oxidized [electron-transfer flavoprotein] + (9Z)-octadecenoyl-CoA + H(+) = (2E,9Z)-octadecadienoyl-CoA + reduced [electron-transfer flavoprotein] [RHEA:47300]
  octadecanoyl-CoA + oxidized [electron-transfer flavoprotein] + H(+) = (2E)-octadecenoyl-CoA + reduced [electron-transfer flavoprotein] [RHEA:47240]
  docosanoyl-CoA + oxidized [electron-transfer flavoprotein] + H(+) = (2E)-docosenoyl-CoA + reduced [electron-transfer flavoprotein] [RHEA:47228]
  (5Z)-tetradecenoyl-CoA + oxidized [electron-transfer flavoprotein] + H(+) = (2E,5Z)-tetradecadienoyl-CoA + reduced [electron-transfer flavoprotein] [RHEA:47448]
  tetracosanoyl-CoA + oxidized [electron-transfer flavoprotein] + H(+) = (2E)-tetracosenoyl-CoA + reduced [electron-transfer flavoprotein] [RHEA:47232]
